Organism: Oryza brachyantha
Source: MapMan bin assignment (PLAZA 5.0)

Genes assigned to this bin (2):
- LOC102703924 (malate dehydrogenase, cytoplasmic)
- LOC102703118 (malate dehydrogenase, cytoplasmic-like)

MapMan bin: Lipid metabolism > fatty acid biosynthesis > citrate shuttle > cytosolic NAD-dependent malate dehydrogenase
Identifier: 5.1.1.3
Parent bin: Lipid metabolism > fatty acid biosynthesis > citrate shuttle
